Organism: Marinomonas posidonica IVIA-Po-181. Proteins placed by automatic annotation (unreviewed entries).

Member: dTDP-4-dehydrorhamnose reductase (EC 1.1.1.133). Genes: Mar181_0754 (F6CRP6), Mar181_0506 (F6CZQ6)
  dTDP-beta-L-rhamnose + NADP(+) = dTDP-4-dehydro-beta-L-rhamnose + NADPH + H(+) [RHEA:21796]

Pathway: LPS O-antigen biosynthesis (bacterial outer membrane biogenesis) in Marinomonas posidonica IVIA-Po-181.
